Pathway: Alanine, aspartate and glutamate metabolism - Sulfurospirillum halorespirans
KEGG pathway shal00250
Organism: Sulfurospirillum halorespirans (Prokaryotes > Bacteria > Campylobacterota > Sulfurospirillum)
The steps and any description are KEGG's general ones. This genome's genes are matched to them by orthology.
Class: Metabolism > Amino acid metabolism

Reactions:
L-Glutamate <=> Ammonia + 2-Oxoglutarate. L-Glutamate + NADP+ + H2O <=> 2-Oxoglutarate + Ammonia + NADPH + H+ (R00248, EC 1.4.1.13, 1.4.1.4). Catalysed by glutamate dehydrogenase (NADP+): SHALO_2893; glutamate synthase (NADPH) large chain: SHALO_0696; glutamate synthase (NADPH) small chain: SHALO_0697, SHALO_1291, SHALO_1605.
L-Glutamine + 2-Oxoglutarate => L-Glutamate. 2 L-Glutamate + NADP+ <=> L-Glutamine + 2-Oxoglutarate + NADPH + H+ (R00114, EC 1.4.1.13). Catalysed by glutamate synthase (NADPH) large chain: SHALO_0696; glutamate synthase (NADPH) small chain: SHALO_0697, SHALO_1291, SHALO_1605.
L-Glutamate => L-Glutamine. ATP + L-Glutamate + Ammonia <=> ADP + Orthophosphate + L-Glutamine (R00253, EC 6.3.1.2). Catalysed by glutamine synthetase: SHALO_2045.
L-Glutamine => Ammonia + L-Glutamate. L-Glutamine + H2O <=> L-Glutamate + Ammonia (R00256, EC 3.5.1.2, 6.3.5.5). Catalysed by glutaminase: SHALO_1663; carbamoyl-phosphate synthase large subunit: SHALO_0235; carbamoyl-phosphate synthase small subunit: SHALO_2391; phosphoribosylformylglycinamidine synthase subunit PurQ / glutaminase: SHALO_1764.
L-Glutamine => Carbamoyl phosphate. 2 ATP + L-Glutamine + HCO3- + H2O <=> 2 ADP + Orthophosphate + L-Glutamate + Carbamoyl phosphate (R00575, EC 6.3.5.5). Catalysed by carbamoyl-phosphate synthase large subunit: SHALO_0235; carbamoyl-phosphate synthase small subunit: SHALO_2391.
2-Oxoglutaramate => 2-Oxoglutarate. 2-Oxoglutaramate + H2O <=> 2-Oxoglutarate + Ammonia (R00269, EC 3.5.1.3). Catalysed by omega-amidase: SHALO_0092.
L-Glutamine => D-Glucosamine 6-phosphate. L-Glutamine + D-Fructose 6-phosphate <=> L-Glutamate + D-Glucosamine 6-phosphate (R00768, EC 2.6.1.16). Catalysed by glutamine---fructose-6-phosphate transaminase (isomerizing): SHALO_2114.
L-Glutamine => 5-Phosphoribosylamine. 5-Phosphoribosylamine + Diphosphate + L-Glutamate <=> L-Glutamine + 5-Phospho-alpha-D-ribose 1-diphosphate + H2O (R01072, EC 2.4.2.14). Catalysed by amidophosphoribosyltransferase: SHALO_0219.
(S)-1-Pyrroline-5-carboxylate <=> L-Glutamate. (S)-1-Pyrroline-5-carboxylate + NAD+ + 2 H2O <=> L-Glutamate + NADH + H+ (R00707, EC 1.2.1.88). Catalysed by RHH-type transcriptional regulator, proline utilization regulon repressor / proline dehydrogenase / delta 1-pyrroline-5-carboxylate dehydrogenase: SHALO_0464.
(S)-1-Pyrroline-5-carboxylate <=> L-Glutamate. (S)-1-Pyrroline-5-carboxylate + NADP+ + 2 H2O <=> L-Glutamate + NADPH + H+ (R00708, EC 1.2.1.88). Catalysed by RHH-type transcriptional regulator, proline utilization regulon repressor / proline dehydrogenase / delta 1-pyrroline-5-carboxylate dehydrogenase: SHALO_0464.
2-Oxosuccinamate => Oxaloacetate. 2-Oxosuccinamate + H2O <=> Oxaloacetate + Ammonia (R00348, EC 3.5.1.3). Catalysed by omega-amidase: SHALO_0092.
L-Aspartate <=> Oxaloacetate. L-Aspartate + 2-Oxoglutarate <=> Oxaloacetate + L-Glutamate (R00355, EC 2.6.1.1). Catalysed by aspartate aminotransferase: SHALO_1606.
L-Aspartate => Oxaloacetate. L-Aspartate + H2O + Oxygen <=> Oxaloacetate + Ammonia + Hydrogen peroxide (R00357, EC 1.4.3.16). Catalysed by L-aspartate oxidase: SHALO_0764.
L-Asparagine => L-Aspartate. L-Asparagine + H2O <=> L-Aspartate + Ammonia (R00485, EC 3.5.1.1). Catalysed by L-asparaginase: SHALO_0591, SHALO_2605.
L-Aspartate => Fumarate. L-Aspartate <=> Fumarate + Ammonia (R00490, EC 4.3.1.1). Catalysed by aspartate ammonia-lyase: SHALO_2602, SHALO_2603.
L-Aspartate <=> D-Aspartate (R00491, EC 5.1.1.13). Catalysed by aspartate racemase: SHALO_0097.
L-Aspartate <=> L-Asparagine. ATP + L-Aspartate + L-Glutamine + H2O <=> AMP + Diphosphate + L-Asparagine + L-Glutamate (R00578, EC 6.3.5.4). Catalysed by asparagine synthase (glutamine-hydrolysing): SHALO_2916.
L-Aspartate => N6-(1,2-Dicarboxyethyl)-AMP. GTP + IMP + L-Aspartate <=> GDP + Orthophosphate + N6-(1,2-Dicarboxyethyl)-AMP (R01135, EC 6.3.4.4). Catalysed by adenylosuccinate synthase: SHALO_2395.
N6-(1,2-Dicarboxyethyl)-AMP => Fumarate. N6-(1,2-Dicarboxyethyl)-AMP <=> Fumarate + AMP (R01083, EC 4.3.2.2). Catalysed by adenylosuccinate lyase: SHALO_0099.
L-Aspartate => N-Carbamoyl-L-aspartate. Carbamoyl phosphate + L-Aspartate <=> Orthophosphate + N-Carbamoyl-L-aspartate (R01397, EC 2.1.3.2). Catalysed by aspartate carbamoyltransferase catalytic subunit: SHALO_2020.
L-Aspartate => N-(L-Arginino)succinate. ATP + L-Citrulline + L-Aspartate <=> AMP + Diphosphate + N-(L-Arginino)succinate (R01954, EC 6.3.4.5). Catalysed by argininosuccinate synthase: SHALO_1471.
N-(L-Arginino)succinate => Fumarate. N-(L-Arginino)succinate <=> Fumarate + L-Arginine (R01086, EC 4.3.2.1). Catalysed by argininosuccinate lyase: SHALO_0796.
